Organism: Listeria fleischmannii 1991. Proteins placed by automatic annotation (unreviewed entries).

Member. Genes: X560_0977 (A0A0J8J6Z9)
  2 a quinol + O2 = 2 a quinone + 2 H2O [RHEA:55376]

Pathway: oxidative phosphorylation (energy metabolism) in Listeria fleischmannii 1991.
